Organism: Cardamine hirsuta
Source: MapMan bin assignment (PLAZA 5.0)

Subgroup 1 (4):
CARHR172950, CARHR142950, CARHR142940, CARHR250480

MapMan bin: Cell wall organisation > cell wall proteins > hydroxyproline-rich glycoprotein activities > proline-rich protein activities
Identifier: 21.4.1.2
Parent bin: Cell wall organisation > cell wall proteins > hydroxyproline-rich glycoprotein activities
Child terms with annotated genes: Cell wall organisation > cell wall proteins > hydroxyproline-rich glycoprotein activities > proline-rich protein activities > glycoprotein (4)
